Molybdopterin biosynthesis in Varunaivibrio sulfuroxidans TC8

Genome GCF_029318635.1 (Alphaproteobacteria); 12 of 12 orthologous groups present.

- ModA, ABC-type molybdate transport system, periplasmic component (COG0725): P3M64_RS06795 (WP_207893175.1, 247 aa), P3M64_RS14330 (WP_165886307.1, 316 aa)
- ModB, ABC-type molybdate transport system, permease component (COG4149): P3M64_RS03565 (WP_243644720.1, 222 aa), P3M64_RS06790 (WP_132939462.1, 230 aa)
- ModC, ABC-type molybdate transport system, ATPase component (COG4148): P3M64_RS03570 (WP_132938059.1, 369 aa)
- MoaA, GTP 3',8-cyclase MoaA (COG2896; EC 4.1.99.22): P3M64_RS04270 (WP_132939814.1, 342 aa)
- MoaC, Molybdenum cofactor biosynthesis enzyme MoaC (COG0315; EC 4.6.1.17): P3M64_RS03095 (WP_132938138.1, 158 aa)
- MoaE, Molybdopterin synthase catalytic subunit MoaE (COG0314; EC 2.8.1.12): P3M64_RS04855 (WP_132939714.1, 148 aa)
- MoaD, Molybdopterin synthase sulfur carrier subunit MoaD (COG1977; EC 2.8.1.12): P3M64_RS04860 (WP_132939713.1, 83 aa), P3M64_RS12130 (WP_132938458.1, 83 aa)
- MobA, Molybdopterin-guanine dinucleotide biosynthesis protein A (COG0746; EC 2.7.7.77): P3M64_RS12240 (WP_132938438.1, 214 aa)
- MobB, Molybdopterin-guanine dinucleotide biosynthesis adapter protein (COG1763): P3M64_RS04870 (WP_132939711.1, 173 aa), P3M64_RS12300 (WP_132938426.1, 174 aa)
- ThiF, Molybdopterin biosynthesis adenylyltransferase (COG0476; EC 2.7.7.80): P3M64_RS08030 (WP_132937823.1, 274 aa)
- MoeA, Molybdopterin Mo-transferase (COG0303; EC 2.10.1.1): P3M64_RS03100 (WP_132938349.1, 404 aa), P3M64_RS04865 (WP_132939712.1, 419 aa)
- MoaB, Molybdopterin adenylyltransferase MoaB/MogA (COG0521; EC 2.7.7.75): P3M64_RS11775 (WP_132938525.1, 178 aa)
